Pentose phosphate pathway in Glaesserella parasuis SH0165

Class: Carbohydrate degradation. Proteins placed by automatic annotation (unreviewed entries).

Sub-pathway: D-ribulose 5-phosphate from D-glucose 6-phosphate (oxidative stage)
Step 1 of 3: glucose-6-phosphate dehydrogenase (NADP(+)) (EC 1.1.1.49); glucose-6-phosphate dehydrogenase [NAD(P)(+)] (EC 1.1.1.363). Genes: zwf (HAPS_0838, B8F568)
  D-glucose 6-phosphate + NADP(+) = 6-phospho-D-glucono-1,5-lactone + NADPH + H(+) [RHEA:15841]
Step 2 of 3: 6-phosphogluconolactonase (EC 3.1.1.31). Genes: devB (HAPS_0837, B8F567)
  6-phospho-D-glucono-1,5-lactone + H2O = 6-phospho-D-gluconate + H(+) [RHEA:12556]
Step 3 of 3: phosphogluconate dehydrogenase (NADP(+)-dependent, decarboxylating) (EC 1.1.1.44). Genes: gnd (HAPS_0833, B8F563)
  6-phospho-D-gluconate + NADP(+) = D-ribulose 5-phosphate + CO2 + NADPH [RHEA:10116]
